# Carbohydrate metabolism > starch metabolism > granule initiation > initiation factor (PTST2)

Organism: Marchantia polymorpha
Source: MapMan bin assignment (PLAZA 5.0)

Genes assigned to this bin (1):
- Mapoly0020s0141

Identifier: 3.2.1.1
Parent bin: Carbohydrate metabolism > starch metabolism > granule initiation
